Pathway: Fatty acid degradation - Pirellula sp. SH-Sr6A
KEGG pathway pir00071
Organism: Pirellula sp. SH-Sr6A (Prokaryotes > Bacteria > Planctomycetota > Pirellula)
The steps and any description are KEGG's general ones. This genome's genes are matched to them by orthology.
Class: Metabolism > Lipid metabolism

[Reactions]
* Hexadecanoic acid <=> Palmitoyl-CoA. ATP + Hexadecanoic acid + CoA <=> AMP + Palmitoyl-CoA + Diphosphate (R01280, EC 6.2.1.3). Catalysed by long-chain-fatty-acid---CoA ligase: lcfB_1 (VN12_10450).
* Acyl-carrier protein + Long-chain fatty acid <=> Long-chain acyl-[acyl-carrier protein]. ATP + Long-chain fatty acid + Acyl-carrier protein <=> AMP + Diphosphate + Long-chain acyl-[acyl-carrier protein] (R01406, EC 6.2.1.20). Catalysed by acyl-[acyl-carrier-protein]-phospholipid O-acyltransferase / long-chain-fatty-acid--[acyl-carrier-protein] ligase: aas (VN12_02445).
* Aldehyde <=> Fatty acid. Aldehyde + NAD+ + H2O <=> Fatty acid + NADH + H+ (R00631, EC 1.2.1.3). Catalysed by aldehyde dehydrogenase (NAD+): betB (VN12_11985).

[Modules complete in this genome]
* beta-Oxidation, acyl-CoA synthesis (M00086)
